Organism: Rattus norvegicus (translated from human by orthology)

Regulation collected from pathway and interaction resources:
A0A0G2JSI8 regulates transcription of [this gene product] [HTRIdb; PMID 20610535]
Gata3 induces transcription of [this gene product] [HTRI, HTRIdb, DoRothEA confidence D; PMID 19559773]
Binding partners, no direction known: [this gene product] [HINT, HPRD; PMID 10966647, 19807176, 26327386, 27305454, 36291703]; Atp7a [BioGRID, HINT, HPRD, Lit-BM-17, MPPI; PMID 12679332, 10497213, 10557326, 19453293, 31283225]; Atp7b [HINT, HPRD, Lit-BM-17, MPPI; PMID 10497213, 10557326, 12968035, 16573520, 12763797, 17919502]; Siral2 [HuRI, InnateDB, IntAct; PMID 25416956, 32296183]

Target: Atox1
Identifier: A0A8I6ASE1